L-arginine degradation via ADI pathway in Streptomyces broussonetiae

Class: Amino-acid degradation. Proteins placed by automatic annotation (unreviewed entries).

Sub-pathway: carbamoyl phosphate from L-arginine
Step 1 of 2: arginine deiminase (EC 3.5.3.6). Genes: arcA (GQF42_32360, A0A6I6N7A0)
  L-arginine + H2O = L-citrulline + NH4(+) [RHEA:19597]
